Organism: Citrobacter telavivensis. Proteins placed by automatic annotation (unreviewed entries).

Member: anhydro-N-acetylmuramic acid kinase (EC 2.7.1.170). Genes: anmK (GBB84_22065, A0A6L5EFX2)
  1,6-anhydro-N-acetyl-beta-muramate + ATP + H2O = N-acetyl-D-muramate 6-phosphate + ADP + H(+) [RHEA:24952]
Member: N-acetylmuramic acid 6-phosphate etherase (EC 4.2.1.126). Genes: murQ (GBB84_17080, A0A6L5EAV3)
  N-acetyl-D-muramate 6-phosphate + H2O = N-acetyl-D-glucosamine 6-phosphate + (R)-lactate [RHEA:26410]

Pathway: 1,6-anhydro-N-acetylmuramate degradation (amino-sugar metabolism) in Citrobacter telavivensis.
